Organism: Sinirhodobacter HNIBRBA609, genome GCF_027594485.1 (Alphaproteobacteria); 9 of 11 orthologous groups of one pathway present.

- PrsA, Phosphoribosylpyrophosphate synthetase (COG0462; EC 2.7.6.1): O5O51_RS11525 (WP_218628514.1, 339 aa)
  D-ribose 5-phosphate + ATP = 5-phospho-alpha-D-ribose 1-diphosphate + AMP + H(+)
- HisG, ATP phosphoribosyltransferase (COG0040; EC 2.4.2.17): O5O51_RS03170 (WP_263848209.1, 234 aa)
  1-(5-phospho-beta-D-ribosyl)-ATP + diphosphate = 5-phospho-alpha-D-ribose 1-diphosphate + ATP
- HisI2, Phosphoribosyl-ATP pyrophosphohydrolase (COG0140; EC 3.6.1.31): O5O51_RS11245 (WP_218628460.1, 103 aa)
  1-(5-phospho-beta-D-ribosyl)-ATP + H2O = 1-(5-phospho-beta-D-ribosyl)-5'-AMP + diphosphate + H(+)
- HisI1, Phosphoribosyl-AMP cyclohydrolase (COG0139; EC 3.5.4.19): O5O51_RS07260 (WP_301655016.1, 120 aa)
  1-(5-phospho-beta-D-ribosyl)-5'-AMP + H2O = 1-(5-phospho-beta-D-ribosyl)-5-[(5-phospho-beta-D-ribosylamino)methylideneamino]imidazole-4-carboxamide
- HisA, Phosphoribosylformimino-5-aminoimidazole carboxamide ribonucleotide (ProFAR) isomerase (COG0106; EC 5.3.1.16): O5O51_RS11235 (WP_218628458.1, 239 aa)
  1-(5-phospho-beta-D-ribosyl)-5-[(5-phospho-beta-D-ribosylamino)methylideneamino]imidazole-4-carboxamide = 5-[(5-phospho-1-deoxy-D-ribulos-1-ylimino)methylamino]-1-(5-phospho-beta-D-ribosyl)imidazole-4-carboxamide
- HisF, Imidazole glycerol-phosphate, synthase subunit (COG0107; EC 4.3.2.10): O5O51_RS11240 (WP_233675678.1, 252 aa)
  5-[(5-phospho-1-deoxy-D-ribulos-1-ylimino)methylamino]-1-(5-phospho-beta-D-ribosyl)imidazole-4-carboxamide + L-glutamine = D-erythro-1-(imidazol-4-yl)glycerol 3-phosphate + 5-amino-1-(5-phospho-beta-D-ribosyl)imidazole-4-carboxamide + L-glutamate + H(+)
- HisH, Imidazole glycerol-phosphate synthase, glutamine amidotransferase subunit (COG0118; EC 4.3.2.10): O5O51_RS11225 (WP_218628456.1, 212 aa)
  5-[(5-phospho-1-deoxy-D-ribulos-1-ylimino)methylamino]-1-(5-phospho-beta-D-ribosyl)imidazole-4-carboxamide + L-glutamine = D-erythro-1-(imidazol-4-yl)glycerol 3-phosphate + 5-amino-1-(5-phospho-beta-D-ribosyl)imidazole-4-carboxamide + L-glutamate + H(+)
- HisB2, Imidazole glycerol-phosphate dehydratase (COG0131; EC 4.2.1.19): O5O51_RS11220 (WP_218628455.1, 195 aa)
  D-erythro-1-(imidazol-4-yl)glycerol 3-phosphate = 3-(imidazol-4-yl)-2-oxopropyl phosphate + H2O
- HisD, Histidinol dehydrogenase (COG0141; EC 1.1.1.23): O5O51_RS03365 (WP_218630787.1, 436 aa)
  L-histidinol + 2 NAD(+) + H2O = L-histidine + 2 NADH + 3 H(+)
Not found in this genome: HisB1/GmhB (COG0241), HIS2 (COG1387)

Pathway or system: Histidine biosynthesis.
